Pyruvate metabolism in Borreliella bissettiae DN127
Subsystem of KBase model GCF_000222305.1, a genome-scale metabolic model of Borreliella bissettiae DN127. It holds 4 reactions and 2 genes.
The model file names no subsystems; reactions are grouped by the subsystem or pathway that their identifiers have in BiGG, VMH, KEGG or MetaCyc, so a group may be only a fragment of its pathway.

reaction | equation | compartment | EC | gene rule | PMID
(S)-Lactate:ferricytochrome-c 2-oxidoreductase | 2 Cytochrome c3+ + L-Lactate <-> Pyruvate + 2 H+ + 2 Cytochrome c2+ | cytosol | 1.1.2.3 | BBIDN127_RS00420 | -
Pyruvate:oxygen 2-oxidoreductase (phosphorylating) | O2 + Phosphate + Pyruvate + H+ -> CO2 + H2O2 + Acetylphosphate | cytosol | 1.2.3.3 | - | -
Acetyl phosphate phosphohydrolase | H2O + Acetylphosphate -> Phosphate + Acetate + H+ | cytosol | 3.6.1.7 | BBIDN127_RS04230 | -
(S)-lactaldehyde:NAD+ oxidoreductase | NADH + 2 H+ + L-Lactate -> H2O + NAD + L-Lactaldehyde | cytosol | 1.2.1.-, 1.2.1.21, 1.2.1.22 | - | -